# RNA processing > RNA chaperone activities > RNA chaperone (RZ1)

Organism: Lactuca sativa
Source: MapMan bin assignment (PLAZA 5.0)

Genes assigned to this bin (1):
- Lsat_1_v5_gn_2_113200

Identifier: 16.7.2
Parent bin: RNA processing > RNA chaperone activities
